A KEGG organism pathway
Organism: Mesorhizobium onobrychidis (Prokaryotes > Bacteria > Alphaproteobacteria > Mesorhizobium)
Genes are placed on KEGG's reference pathway by orthology. The organism may not use every step.

[Reactions]
L-Aspartate => 4-Phospho-L-aspartate. ATP + L-Aspartate <=> ADP + 4-Phospho-L-aspartate (R00480, EC 2.7.2.4). Catalysed by aspartate kinase: IHQ72_07830.
Sulfate => Adenylyl sulfate. ATP + Sulfate <=> Diphosphate + Adenylyl sulfate (R00529, EC 2.7.7.4). Catalysed by bifunctional enzyme CysN/CysC: cysN (IHQ72_28615), cysN (IHQ72_34465); sulfate adenylyltransferase subunit 2: cysD (IHQ72_28620), cysD (IHQ72_34460).
Pyruvate + L-Aspartate 4-semialdehyde => (2S,4S)-4-Hydroxy-2,3,4,5-tetrahydrodipicolinate. L-Aspartate 4-semialdehyde + Pyruvate <=> (2S,4S)-4-Hydroxy-2,3,4,5-tetrahydrodipicolinate + H2O (R10147, EC 4.3.3.7). Catalysed by 4-hydroxy-tetrahydrodipicolinate synthase: IHQ72_07000, IHQ72_13320, IHQ72_14245, IHQ72_17645, IHQ72_26220, IHQ72_26770, IHQ72_28845, IHQ72_33325.
(2S,4S)-4-Hydroxy-2,3,4,5-tetrahydrodipicolinate => 2,3,4,5-Tetrahydrodipicolinate. 2,3,4,5-Tetrahydrodipicolinate + NAD+ + H2O <=> (2S,4S)-4-Hydroxy-2,3,4,5-tetrahydrodipicolinate + NADH + H+ (R04198, EC 1.17.1.8). Catalysed by 4-hydroxy-tetrahydrodipicolinate reductase: IHQ72_03595, dapB (IHQ72_22250).
(2S,4S)-4-Hydroxy-2,3,4,5-tetrahydrodipicolinate => 2,3,4,5-Tetrahydrodipicolinate. 2,3,4,5-Tetrahydrodipicolinate + NADP+ + H2O <=> (2S,4S)-4-Hydroxy-2,3,4,5-tetrahydrodipicolinate + NADPH + H+ (R04199, EC 1.17.1.8). Catalysed by 4-hydroxy-tetrahydrodipicolinate reductase: IHQ72_03595, dapB.

[Other genes on the map]
IHQ72_04245: aspartate-semialdehyde dehydrogenase [K00133; EC 1.2.1.11]

Name of this pathway: Monobactam biosynthesis - Mesorhizobium onobrychidis
KEGG pathway moh00261
Class: Metabolism > Biosynthesis of other secondary metabolites
